One subsystem of 1944636.3 (emmamglass/ProbioticsAndWomensHealth), a genome-scale metabolic model of Parabacteroides provencensis: 8 reactions and 15 genes.
The model file names no subsystems; reactions are grouped by the subsystem or pathway that their identifiers have in BiGG, VMH, KEGG or MetaCyc, so a group may be only a fragment of its pathway.
Identifiers like parc:CI960_09030 are KEGG genes, often of other species, which seem to stand in for this genome's matching genes.

reaction | equation | compartment | EC | gene rule | PMID
Hydroxymethylpyrimidine Kinase (Phosphorylating) | Toxopyrimidine + ATP <-> ADP + H+ + 4-Amino-5-phosphomethyl-2-methylpyrimidine | cytosol | 2.7.1.49 | parc:CI960_09030 or pdn:HMPREF9137_0302 or pru:PRU_2766 or peo:AS203_08770 | -
Hydroxymethylpyrimidine Phosphokinase | 4-Amino-5-phosphomethyl-2-methylpyrimidine + ATP <-> 4-Amino-2-methyl-5-diphosphomethylpyrimidine + ADP | cytosol | 2.7.4.7 | parc:CI960_09030 or pdn:HMPREF9137_0302 or pru:PRU_2766 or peo:AS203_08770 | -
Tmp-Ppase | 4-Methyl-5--2-phosphoethyl-thiazole + H+ + 4-Amino-2-methyl-5-diphosphomethylpyrimidine <-> PPi + Thiamine phosphate | cytosol | 2.5.1.3 | parc:CI960_09020 or pdi:BDI_1061 | -
Rxnqt-4191.D | Thiamine phosphate + H2O -> Thiamin + Phosphate + H+ | cytosol | 3.1.3.-, 3.1.3.100, 3.1.3.2 | llm:llmg_1854 or parc:CI960_08245 or psuu:Psuf_007680 or pdi:BDI_3377 or pdi:BDI_3180 | -
Thiamine Pyrophosphokinase | ATP + Thiamin <-> AMP + TPP + H+ | cytosol | 2.7.6.2 | pdi:BDI_3529 | -
Thiamin Diphosphate Phosphohydrolase | H2O + TPP <-> Phosphate + H+ + Thiamine phosphate | cytosol | 3.6.1.15 | psuu:Psuf_007680 or pdi:BDI_3377 | -
ATP:thiamin-phosphate phosphotransferase | ATP + Thiamine phosphate -> TPP + ADP | cytosol | 2.7.4.16 | tjr:TherJR_0727 or pdi:BDI_3941 | -
1-Deoxy-D-Xylulose-5-Phosphate Synthase | Pyruvate + H+ + Glyceraldehyde3-phosphate -> CO2 + 1-deoxy-D-xylulose5-phosphate | cytosol | 2.2.1.7 | parc:CI960_19540 | -

Genes: llm:llmg_1854, parc:CI960_08245, psuu:Psuf_007680, pdi:BDI_3377, pdi:BDI_3180, parc:CI960_09030, pdn:HMPREF9137_0302, pru:PRU_2766, peo:AS203_08770, tjr:TherJR_0727, pdi:BDI_3941, parc:CI960_09020, pdi:BDI_1061, pdi:BDI_3529, parc:CI960_19540

Subsystem: Thiamine metabolism